Organism: Physcomitrium patens
Source: MapMan bin assignment (MapMan store resource 542)

Component (13):
pp3c4_1960v3.1, pp3c12_14250v3.1, pp3c16_6220v3.1, pp3c14_17800v3.1, pp3c11_13690v3.1, pp3c9_24320v3.1, pp3c4_2000v3.1, pp3c23_21870v3.1, pp3c13_11460v3.1, pp3c25_990v3.1, pp3c16_6240v3.1, pp3c3_5290v3.1, pp3c25_1010v3.1

Component (11):
pp3c21_17170v3.1, pp3c21_17300v3.1, pp3c21_17320v3.1, pp3c2_26580v3.1, pp3c5_20100v3.1, pp3c5_20340v3.1, pp3c5_20690v3.1, pp3c6_7400v3.1, pp3c6_7500v3.1, pp3c8_2420v3.1, pp3c9_18440v3.1

MapMan bin: Cytoskeleton organisation > microtubular network > alpha-beta-Tubulin heterodimer
Identifier: 20.1.1
Parent bin: Cytoskeleton organisation > microtubular network
Child terms with annotated genes: Cytoskeleton organisation > microtubular network > alpha-beta-Tubulin heterodimer > component alpha-Tubulin (13); Cytoskeleton organisation > microtubular network > alpha-beta-Tubulin heterodimer > component beta-Tubulin (11)
